Biotin metabolism - Buceros rhinoceros silvestris (rhinoceros hornbill)
KEGG pathway brhi00780
Organism: Buceros rhinoceros silvestris (rhinoceros hornbill) (Eukaryotes > Animals > Birds > other Telluraves)
Projected from a reference pathway through KEGG orthologs, so not all of it need apply to this organism.
Class: Metabolism > Metabolism of cofactors and vitamins

Reactions
Malonyl-[acp] methyl ester => 3-Ketoglutaryl-[acp] methyl ester. Malonyl-[acp] methyl ester + Malonyl-[acyl-carrier protein] <=> 3-Ketoglutaryl-[acp] methyl ester + CO2 + Acyl-carrier protein (R10115, EC 2.3.1.179). Catalysed by 3-oxoacyl-[acyl-carrier-protein] synthase II: 104487964.
Glutaryl-[acp] methyl ester => 3-Ketopimeloyl-[acp] methyl ester. Glutaryl-[acp] methyl ester + Malonyl-[acyl-carrier protein] <=> 3-Ketopimeloyl-[acp] methyl ester + CO2 + Acyl-carrier protein (R10119, EC 2.3.1.179). Catalysed by 3-oxoacyl-[acyl-carrier-protein] synthase II: 104487964.
Biotin => Biotinyl-5'-AMP. ATP + Biotin <=> Diphosphate + Biotinyl-5'-AMP (R01074, EC 6.3.4.10, 6.3.4.11, 6.3.4.15, 6.3.4.9). Catalysed by biotin---protein ligase: 104491950.
Biotinyl-5'-AMP => Holo-[carboxylase]. Biotinyl-5'-AMP + Apo-[carboxylase] <=> AMP + Holo-[carboxylase] (R05145, EC 6.3.4.10, 6.3.4.11, 6.3.4.15, 6.3.4.9). Catalysed by biotin---protein ligase: 104491950.
Biocytin => L-Lysine + Biotin. Biocytin + H2O <=> Biotin + L-Lysine (R01077, EC 3.5.1.12). Catalysed by biotinidase: BTD (104493186).
